# Solute transport > channels > VIC superfamily > cyclic nucleotide-gated cation channel (CNGC)

Organism: Malus domestica
Source: MapMan bin assignment (PLAZA 5.0)

Genes assigned to this bin (55):
- MD01G1054600
- MD01G1079600
- MD01G1115800
- MD01G1116700
- MD01G1117000
- MD01G1216700
- MD01G1216900
- MD01G1217000
- MD01G1217200
- MD01G1217300
- MD01G1221100
- MD01G1221400
- MD01G1221800
- MD01G1222000
- MD01G1222100
- MD01G1225000
- MD02G1007200
- MD03G1120600
- MD03G1218000
- MD04G1004700
- MD04G1128000
- MD05G1041200
- MD05G1299700
- MD05G1300000
- MD06G1177300
- MD06G1236000
- MD06G1236100
- MD07G1140800
- MD07G1148400
- MD07G1184000
- MD07G1248200
- MD07G1286700
- MD07G1291200
- MD07G1291400
- MD07G1291700
- MD07G1292500
- MD07G1292700
- MD07G1292800
- MD07G1292900
- MD08G1214800
- MD08G1241600
- MD09G1035800
- MD09G1061000
- MD09G1093300
- MD11G1139100
- MD11G1235800
- MD13G1261400
- MD14G1183500
- MD14G1243200
- MD15G1106000
- MD15G1144500
- MD15G1431600
- MD16G1264100
- MD17G1037400
- MD17G1056400

Identifier: 24.3.2.4
Parent bin: Solute transport > channels > VIC superfamily
